Organism: Glycine max
Source: MapMan bin assignment (MapMan store resource 533)

Genes assigned to this bin (4):
LOC100785588, glyma.08g319500, LOC100800738, LOC100806541

MapMan bin: Redox homeostasis > ascorbate-based redox regulation > ascorbate metabolism > L-galactose biosynthesis pathway > GDP-L-galactose phosphorylase (VTC2/5)
Identifier: 10.5.8.1.5
Parent bin: Redox homeostasis > ascorbate-based redox regulation > ascorbate metabolism > L-galactose biosynthesis pathway
